AMP biosynthesis via salvage pathway in Nonomuraea zeae

Class: Purine metabolism. Proteins placed by automatic annotation (unreviewed entries).

Sub-pathway: AMP from ADP
Step 1 of 1: adenylate kinase (EC 2.7.4.3). Genes: adk (ETD85_56905, A0A5S4FAK6), adk (ETD85_14015, A0A5S4GSB9)
  AMP + ATP = 2 ADP [RHEA:12973]

Sub-pathway: AMP from adenine
Step 1 of 1: adenine phosphoribosyltransferase (EC 2.4.2.7). Genes: apt (ETD85_36485, A0A5S4G5G6)
  AMP + diphosphate = 5-phospho-alpha-D-ribose 1-diphosphate + adenine [RHEA:16609]
